# Pafah2
Organism: Rattus norvegicus (translated from human by orthology)
Evidence: text mining, prediction, high-throughput screens or automatic expansion of pathway diagrams; not curated as such by hand
Identifier: A0A0G2JT51

Text-mined or predicted regulation:
1. Gata2 (Endothelial transcription factor GATA-2) regulates transcription of Pafah2 [PAZAR, DoRothEA confidence D; PMID 21808000]
2. Transcription factors without a cited paper, each regulates transcription of Pafah2: A0A8I5ZMQ8, Ets1 [ENCODE-proximal, PAZAR, DoRothEA confidence D]; A6IYS9, Zfp318 [ReMap, DoRothEA confidence D]; Cebpb, Myc, Rad21, Six5, Smc3 [ENCODE-proximal]; Foxp1, Hnf4a, Spi1, Tfap2c, Zfp263 [PAZAR, DoRothEA confidence D]